Organism: Zoysia japonica ssp. nagirizaki
Source: MapMan bin assignment (PLAZA 5.0)

Genes assigned to this bin (1):
- Zjn_sc00014.1.g04120.1.sm.mkhc

MapMan bin: Photosynthesis > photophosphorylation > chlororespiration > NADH dehydrogenase-like (NDH) complex > assembly and maintenance > assembly factor (NDF5)
Identifier: 1.1.8.1.6.7
Parent bin: Photosynthesis > photophosphorylation > chlororespiration > NADH dehydrogenase-like (NDH) complex > assembly and maintenance
